Organism: candidate division MSBL1 archaeon SCGC-AAA259O05. Proteins placed by automatic annotation (unreviewed entries).

Sub-pathway: L-threonine from L-aspartate
Step 5 of 5: threonine synthase (EC 4.2.3.1). Genes: AKJ41_00440 (A0A133V5L9)
  O-phospho-L-homoserine + H2O = L-threonine + phosphate [RHEA:10840]

Pathway: L-threonine biosynthesis (amino-acid biosynthesis) in candidate division MSBL1 archaeon SCGC-AAA259O05.
